Organism: Photobacterium malacitanum. Proteins placed by automatic annotation (unreviewed entries).

Sub-pathway: GMP from XMP (L-Gln route)
Step 1 of 1: GMP synthase (glutamine-hydrolyzing) (EC 6.3.5.2). Genes: guaA (PMAL9190_03489, A0A1Y6MR76)
  XMP + L-glutamine + ATP + H2O = GMP + L-glutamate + AMP + diphosphate + 2 H(+) [RHEA:11680]

Pathway: GMP biosynthesis (purine metabolism) in Photobacterium malacitanum.
